A KEGG organism pathway
Organism: Desulfofundulus kuznetsovii (Prokaryotes > Bacteria > Clostridia > Desulfofundulus)
Projected from a reference pathway through KEGG orthologs, so not all of it need apply to this organism.

[Reaction sequence 1 (genes listed for only part of it)]
1. Propanoyl-CoA => (S)-Methylmalonyl-CoA. Reaction R01859. No gene is listed for this step.
2. (S)-Methylmalonyl-CoA <=> (R)-Methylmalonyl-CoA. (R)-Methylmalonyl-CoA <=> (S)-Methylmalonyl-CoA (R02765, EC 5.1.99.1). Catalysed by methylmalonyl-CoA/ethylmalonyl-CoA epimerase: Desku_1364.
3. (R)-Methylmalonyl-CoA <=> Succinyl-CoA (R00833, EC 5.4.99.2). Catalysed by methylmalonyl-CoA mutase, N-terminal domain: Desku_1207, Desku_1362; methylmalonyl-CoA mutase, C-terminal domain: Desku_1206, Desku_1363.

[Further reactions]
Propanoyl-CoA <=> Propenoyl-CoA. Electron-transferring flavoprotein + Propanoyl-CoA <=> Reduced electron-transferring flavoprotein + Propenoyl-CoA (R04432, EC 1.3.8.1). Catalysed by butyryl-CoA dehydrogenase: Desku_1229.
Propanoyl-CoA <=> Propionyladenylate. Propionyladenylate + CoA <=> AMP + Propanoyl-CoA (R00926, EC 6.2.1.1). Catalysed by acetyl-CoA synthetase: Desku_1226, Desku_1241, Desku_2054.
Propionyladenylate <=> Propanoate. ATP + Propanoate <=> Diphosphate + Propionyladenylate (R01354, EC 6.2.1.1). Catalysed by acetyl-CoA synthetase: Desku_1226, Desku_1241, Desku_2054.
Propanoate <=> Propanoyl-CoA. ATP + Propanoate + CoA <=> ADP + Orthophosphate + Propanoyl-CoA (R00920, EC 6.2.1.13). Catalysed by acetate---CoA ligase (ADP-forming) subunit alpha: Desku_0475; acetate---CoA ligase (ADP-forming) subunit beta: Desku_0476.
beta-Alanine <=> 3-Oxopropanoate. beta-Alanine + 2-Oxoglutarate <=> 3-Oxopropanoate + L-Glutamate (R00908, EC 2.6.1.19). Catalysed by 4-aminobutyrate aminotransferase / (S)-3-amino-2-methylpropionate transaminase / 5-aminovalerate transaminase: Desku_2983.
Acetyl-CoA => Malonyl-CoA. ATP + Acetyl-CoA + HCO3- <=> ADP + Orthophosphate + Malonyl-CoA (R00742, EC 6.4.1.2). Catalysed by acetyl-CoA carboxylase, biotin carboxylase subunit: Desku_1942.
Succinate <=> Succinyl-CoA. ATP + Succinate + CoA <=> ADP + Orthophosphate + Succinyl-CoA (R00405, EC 6.2.1.5). Catalysed by succinyl-CoA synthetase alpha subunit: Desku_1350, Desku_1361, Desku_3109; succinyl-CoA synthetase beta subunit: Desku_1360, Desku_3111.
2-Hydroxybutanoic acid <=> 2-Oxobutanoate. 2-Hydroxybutanoic acid + NAD+ <=> 2-Oxobutanoate + NADH + H+ (R01000, EC 1.1.1.27). Catalysed by L-lactate dehydrogenase: Desku_2901.

[Other genes on the map]
Desku_2843: Acetyl-coenzyme
Desku_1257: acetyl coenzyme
Desku_2303: acetyl coenzyme
Desku_1653: Acetyl-coenzyme
Desku_1654: Acetyl-coenzyme

The pathway described above: Propanoate metabolism - Desulfofundulus kuznetsovii
KEGG pathway dku00640
Class: Metabolism > Carbohydrate metabolism
